Cysteine Metabolism in Prevotella ihumii Marseille P3385
Subsystem of EMBL GEMs Prevotella ihumii Marseille P3385, a genome-scale metabolic model of Prevotella ihumii Marseille P3385. It holds 8 reactions and 9 genes.
The model file names no subsystems; reactions are grouped by the subsystem or pathway that their identifiers have in BiGG, VMH, KEGG or MetaCyc, so a group may be only a fragment of its pathway.

reaction | equation | compartment | EC | gene rule | PMID
Alanyl aminopeptidase (cys-gly) | Cys-Gly + H2O → L-Cysteine + Glycine | cytosol | 3.4.13.18 | WP_077195224.1 or WP_077196502.1 | -
Cysteine Desulfhydrase | L-Cysteine + H2O → Hydrogen sulfide + Ammonium + Pyruvate | cytosol | 4.4.1.8 | WP_077196579.1 | -
Cysteine synthase | O-Acetyl-L-serine + Hydrogen sulfide → Acetate + L-Cysteine + H+ | cytosol | 2.5.1.65 | WP_077196396.1 | -
Sulfate adenyltransferase | ATP + GTP + H2O + Sulfate → Adenosine 5'-phosphosulfate + GDP + Phosphate + Diphosphate | cytosol | 2.7.7.4 | WP_077196153.1 | -
Adenylyl-sulfate kinase | Adenosine 5'-phosphosulfate + ATP → ADP + H+ + 3'-Phosphoadenylyl sulfate | cytosol | 2.7.1.25 | WP_077196033.1 | -
Phosphoadenylyl-sulfate reductase (thioredoxin) | 3'-Phosphoadenylyl sulfate + Reduced thioredoxin → 2 H+ + Adenosine 3',5'-bisphosphate + Sulfite + Oxidized thioredoxin | cytosol | 1.8.4.8 | WP_077195514.1 | -
3',5'-bisphosphate nucleotidase | H2O + Adenosine 3',5'-bisphosphate → AMP + Phosphate | cytosol | 3.1.3.7 | WP_077195433.1 | -
Serine O-acetyltransferase | Acetyl-CoA + L-Serine ⇌ O-Acetyl-L-serine + Coenzyme A | cytosol | 2.3.1.30 | WP_077197445.1 | -

Genes: WP_077196033.1, WP_077195224.1, WP_077196502.1, WP_077195433.1, WP_077196579.1, WP_077196396.1, WP_077195514.1, WP_077196153.1, WP_077197445.1